# Insulin resistance - Phyllostomus discolor (pale spear-nosed bat)
KEGG pathway pdic04931
Organism: Phyllostomus discolor (pale spear-nosed bat) (Eukaryotes > Animals > Mammals > Chiroptera)
Genes are placed on KEGG's reference pathway by orthology. The organism may not use every step.
Class: Human Diseases > Endocrine and metabolic disease

Insulin resistance is a condition where cells become resistant to the effects of insulin. It is often found in people with health disorders, including obesity, type 2 diabetes mellitus, non-alcoholic fatty liver disease, and cardiovascular diseases. In this diagram multiple mechanisms underlying insulin resistance are shown: (a) increased phosphorylation of IRS (insulin receptor substrate) protein through serine/threonine kinases, such as JNK1 and IKKB, and protein kinase C, (b) increased IRS-1 proteasome degradation via mTOR signaling pathway, (c) decreased activation of signaling molecules including PI3K and AKT, (d) increase in activity of phosphatases including PTPs, PTEN, and PP2A. Regulatory actions such as oxidative stress, mitochondrial dysfunction, accumulation of intracellular lipid derivatives (diacylglycrol and ceramides), and inflammation (via IL-6 and TNFA) contribute to these mechanisms. Consequently, insulin resistance causes reduced GLUT4 translocation, resulting in glucose takeup and glycogen synthesis in skeletal muscle as well as increased hepatic gluconeogenesis and decreased glycogen synthesis in liver. At the bottom of the diagram, interplay between O-GlcNAcylation and serine/threonine phosphorylation is shown. Studies suggested that elevated O-GlcNAc level was correlated to high glucose-induced insulin resistance. Donor UDP-GlcNAc is induced through hexosamine biosynthesis pathway and added to proteins by O-GlcNAc transferase. Elevation of O-GlcNAc modification alters phosphorylation and function of key insulin signaling proteins including IRS-1, PI3K, PDK1, Akt and other transcription factor and cofactors, resulting in the attenuation of insulin signaling cascade.

## Interactions and regulation (reference wiring, genes placed by orthology)
* PTPN1/PTPN11/PTPRF inhibits INSR.
* PTPN1/PTPN11/PTPRF inhibits IRS1 by dephosphorylation.
* INSR activates IRS1 by phosphorylation.
* IRS1 activates PIK3CA group (PIK3CA, PIK3CD, PIK3CB, PIK3R3, PIK3R1, PIK3R2).
* PIK3CA group activates PRKCZ.
* INS indirectly activates RPS6KA2 group (RPS6KA2, RPS6KA1, RPS6KA6, RPS6KA3).
* INS activates INSR.
* RPS6KA2 group activates PPP1CA group (PPP1CA, PPP1CB, PPP1CC, PPP1R3E, PPP1R3C, PPP1R3D, PPP1R3A, PPP1R3B) by phosphorylation.
* PPP1CA group activates GYS1/GYS2 by dephosphorylation.
* GYS1/GYS2 activates Starch.
* PRKCB inhibits INSR by phosphorylation.
* MTOR activates RPS6KB2/RPS6KB1 by phosphorylation.
* RPS6KB2/RPS6KB1 inhibits IRS1 by phosphorylation.
* GSK3B inhibits GYS1/GYS2 by phosphorylation.
* TRIB3 inhibits AKT1/AKT2/AKT3.
* PRKAA2 group (PRKAA2, PRKAA1, PRKAB2, PRKAB1, PRKAG3, PRKAG2, PRKAG1) inhibits ACACB by phosphorylation.
* Malonyl-CoA inhibits CPT1B.
* N-Acylsphingosine activates PRKCQ/PRKCB/PRKCD and PTPA.
* PRKCQ/PRKCB/PRKCD inhibits IRS1 by phosphorylation.
* PTPA inhibits AKT1/AKT2/AKT3 by dephosphorylation.
* INS indirectly activates NR1H3/NR1H2 and SREBF1.
* INSR activates IRS2 by phosphorylation.
* IRS1 activates PIK3CA group.
* IRS2 activates PIK3CA group.
* NR1H3/NR1H2 indirectly activates SREBF1.
* SREBF1 induces expression of ACACB.
* PPP1CA group indirectly inhibits PYGL/PYGM by dephosphorylation.
* PYGL/PYGM indirectly activates D-Glucose.
* D-Fructose acts indirectly on PPARGC1B.
* D-Fructose indirectly activates MLX group (MLX, MLXIP, MLXIPL, 114489222 [MLX]).
* PPARGC1B activates SREBF1 and MLX group.
* MLX group induces expression of ACACB.
* D-Glucose acts indirectly on PTPA.
* PTPA activates MLX group by dephosphorylation.
* PPARGC1A activates PPARA.
* PPARA activates TRIB3.
* FOXO1 induces expression of PCK2/PCK1 and G6PC2/G6PC3/G6PC1.
* G6PC2/G6PC3/G6PC1 indirectly activates D-Glucose.
* PCK2/PCK1 indirectly activates D-Glucose.
* Malonyl-CoA inhibits CPT1A.
* Diacylglycerol activates PRKCE and IKBKB.
* PRKCE activates MAPK10/MAPK8/MAPK9.
* PRKCE inhibits INSR by phosphorylation.
* MAPK10/MAPK8/MAPK9 inhibits IRS2 by phosphorylation.
* INSR activates OGT by phosphorylation.
* IRS1 activates PIK3CA group by phosphorylation.
* PIK3CA group activates Phosphatidylinositol-3,4,5-trisphosphate.
* Phosphatidylinositol-3,4,5-trisphosphate activates PDPK1.
* PDPK1 activates AKT1/AKT2/AKT3 by phosphorylation.
* AKT1/AKT2/AKT3 activates NOS3 by phosphorylation.
* AKT1/AKT2/AKT3 inhibits GSK3B and FOXO1 by phosphorylation.
* NOS3 activates Nitric oxide.
* GYS1/GYS2 glycosylates OGT.
* GYS1/GYS2 activates (Gal)3 (GlcNAc)4 (Man)3.
* OGT inhibits IRS1, PIK3CA group, PDPK1 and AKT1/AKT2/AKT3 by glycosylation.
* OGT glycosylates NOS3, GSK3B, NR1H3/NR1H2 and MLX group.
* PTEN inhibits Phosphatidylinositol-3,4,5-trisphosphate by dephosphorylation.
* OGA indirectly inhibits OGT.
* IL6 indirectly activates STAT3.
* STAT3 induces expression of SOCS3.
* SOCS3 indirectly inhibits IRS1.
* Nitric oxide inhibits IRS1.
* TNF activates TNFRSF1A.
* TNFRSF1A indirectly activates MAPK10/MAPK8/MAPK9 and IKBKB.
* IKBKB phosphorylates NFKBIA.
* IKBKB inhibits IRS1 by phosphorylation.
* NFKBIA dissociates from NFKB1/RELA.
* NFKB1/RELA indirectly activates NOS3.
* NFKB1/RELA induces expression of IL6 and TNF.
* NOS3 indirectly activates Nitric oxide.
* MAPK10/MAPK8/MAPK9 inhibits IRS1 by phosphorylation.
* SOCS3 acts indirectly on SREBF1.
* SOCS3 inhibits IRS1 and IRS2.
* SREBF1 indirectly inhibits IRS2.
* IKBKB inhibits IRS2 by phosphorylation.
* OGT glycosylates CRTC2/114490749 [CRTC2] and FOXO1.
* CRTC2/114490749 [CRTC2] activates CREB1 group (CREB1, CREB3L4, CREB3L1, CREB3L3, CREB3L2, CREB3, CREB5).
* CREB1 group indirectly activates PPARGC1A.
* PPARGC1A activates OGT.

## Genes
* PYGL (114491539): glycogen phosphorylase, liver form [K00688; EC 2.4.1.1]
* PYGM (114500309): LOW QUALITY PROTEIN: glycogen phosphorylase, muscle form [K00688; EC 2.4.1.1]
* GYS1 (114511006): glycogen [starch] synthase, muscle isoform X1 [K00693; EC 2.4.1.11]
* GYS2 (114513100): glycogen [starch] synthase, liver [K00693; EC 2.4.1.11]
* GFPT1 (114498569): glutamine--fructose-6-phosphate aminotransferase [isomerizing] 1 [K00820; EC 2.6.1.16]
* GFPT2 (114509597): glutamine--fructose-6-phosphate aminotransferase [isomerizing] 2 [K00820; EC 2.6.1.16]
* PIK3CA (114490993): LOW QUALITY PROTEIN: phosphatidylinositol 4,5-bisphosphate 3-kinase catalytic subunit alpha isoform [K00922; EC 2.7.1.153]
* PIK3CD (114497407): phosphatidylinositol 4,5-bisphosphate 3-kinase catalytic subunit delta isoform isoform X1 [K00922; EC 2.7.1.153]
* PIK3CB (114501452): phosphatidylinositol 4,5-bisphosphate 3-kinase catalytic subunit beta isoform isoform X1 [K00922; EC 2.7.1.153]
* G6PC2 (114495657): glucose-6-phosphatase 2 isoform X1 [K01084; EC 3.1.3.9]
* G6PC3 (114503171): glucose-6-phosphatase 3 isoform X1 [K01084; EC 3.1.3.9]
* G6PC1 (114503377): glucose-6-phosphatase [K01084; EC 3.1.3.9]
* PTEN (114497080): phosphatidylinositol 3,4,5-trisphosphate 3-phosphatase and dual-specificity protein phosphatase PTEN [K01110; EC 3.1.3.16, 3.1.3.48, 3.1.3.67]
* PCK2 (114492345): phosphoenolpyruvate carboxykinase [GTP], mitochondrial isoform X1 [K01596; EC 4.1.1.32]
* PCK1 (114506378): phosphoenolpyruvate carboxykinase, cytosolic [GTP] [K01596; EC 4.1.1.32]
* ACACB (114509274): acetyl-CoA carboxylase 2 isoform X1 [K01946; EC 6.4.1.2, 6.3.4.14, 2.1.3.15]
* NFKB1 (114492465): nuclear factor NF-kappa-B p105 subunit isoform X3 [K02580]
* PIK3R3 (114496100): phosphatidylinositol 3-kinase regulatory subunit gamma isoform X1 [K02649]
* PIK3R1 (114501063): phosphatidylinositol 3-kinase regulatory subunit alpha isoform X1 [K02649]
* PIK3R2 (114502559): phosphatidylinositol 3-kinase regulatory subunit beta [K02649]
* GSK3B (114490568): glycogen synthase kinase-3 beta isoform X1 [K03083; EC 2.7.11.26]
* TNF (114495334): tumor necrosis factor isoform X1 [K03156]
* TNFRSF1A (114514124): tumor necrosis factor receptor superfamily member 1A [K03158]
* RPS6KA2 (114490089): ribosomal protein S6 kinase alpha-2 isoform X2 [K04373; EC 2.7.11.1]
* RPS6KA1 (114496354): ribosomal protein S6 kinase alpha-1 isoform X2 [K04373; EC 2.7.11.1]
* RPS6KA6 (114505116): LOW QUALITY PROTEIN: ribosomal protein S6 kinase alpha-6 [K04373; EC 2.7.11.1]
* RPS6KA3 (114505441): ribosomal protein S6 kinase alpha-3 isoform X1 [K04373; EC 2.7.11.1]
* MAPK10 (114492422): mitogen-activated protein kinase 10 isoform X1 [K04440; EC 2.7.11.24]
* MAPK8 (114496029): mitogen-activated protein kinase 8 [K04440; EC 2.7.11.24]
* MAPK9 (114509631): mitogen-activated protein kinase 9 isoform X2 [K04440; EC 2.7.11.24]
* AKT1 (114492688): RAC-alpha serine/threonine-protein kinase [K04456; EC 2.7.11.1]
* AKT2 (114510957): RAC-beta serine/threonine-protein kinase [K04456; EC 2.7.11.1]
* AKT3 (114512350): RAC-gamma serine/threonine-protein kinase [K04456; EC 2.7.11.1]
* INS (114500824): insulin [K04526]
* INSR (114509225): LOW QUALITY PROTEIN: insulin receptor [K04527; EC 2.7.10.1]
* RPS6KB2 (114499422): ribosomal protein S6 kinase beta-2 [K04688; EC 2.7.11.1]
* RPS6KB1 (114502684): ribosomal protein S6 kinase beta-1 isoform X1 [K04688; EC 2.7.11.1]
* STAT3 (114502756): signal transducer and activator of transcription 3 isoform X1 [K04692]
* SOCS3 (114503090): suppressor of cytokine signaling 3 [K04696]
* NFKBIA (114492937): NF-kappa-B inhibitor alpha [K04734]
* RELA (114499888): transcription factor p65 [K04735]
* IL6 (114508090): interleukin-6 isoform X1 [K05405]
* PTPRF (114496525): receptor-type tyrosine-protein phosphatase F isoform X7 [K05695; EC 3.1.3.48]
* PTPN1 (114506981): tyrosine-protein phosphatase non-receptor type 1 isoform X1 [K05696; EC 3.1.3.48]
* CREB1 (114495167): cyclic AMP-responsive element-binding protein 1 isoform X1 [K05870]
* PRKCD (114501653): protein kinase C delta type [K06068; EC 2.7.11.13]
* CD36 (114507608): platelet glycoprotein 4 [K06259]
* PPP1CA (114499392): serine/threonine-protein phosphatase PP1-alpha catalytic subunit [K06269; EC 3.1.3.16]
* PPP1CB (114501023): serine/threonine-protein phosphatase PP1-beta catalytic subunit [K06269; EC 3.1.3.16]
* PPP1CC (114509175): serine/threonine-protein phosphatase PP1-gamma catalytic subunit [K06269; EC 3.1.3.16]
* PDPK1 (114495251): 3-phosphoinositide-dependent protein kinase 1 isoform X1 [K06276; EC 2.7.11.1]
* IRS2 (114508468): insulin receptor substrate 2 isoform X2 [K07187]
* PPP1R3E (114493147): protein phosphatase 1 regulatory subunit 3A/B/C/D/E [K07189]
* PPP1R3C (114497595): protein phosphatase 1 regulatory subunit 3A/B/C/D/E [K07189]
* PPP1R3D (114506856): protein phosphatase 1 regulatory subunit 3A/B/C/D/E [K07189]
* PPP1R3A (114507261): protein phosphatase 1 regulatory subunit 3A/B/C/D/E [K07189]
* PPP1R3B (114508947): protein phosphatase 1 regulatory subunit 3A/B/C/D/E [K07189]
* SLC2A4 (114514995): solute carrier family 2, facilitated glucose transporter member 4 [K07191]
* SREBF1 (114515129): sterol regulatory element-binding protein 1 isoform X8 [K07197]
* PRKAA2 (114497366): 5'-AMP-activated protein kinase catalytic subunit alpha-2 [K07198; EC 2.7.11.31]
* PRKAA1 (114500636): 5'-AMP-activated protein kinase catalytic subunit alpha-1 isoform X1 [K07198; EC 2.7.11.31]
* PRKAB2 (114488792): 5'-AMP-activated protein kinase subunit beta-2 isoform X1 [K07199]
* PRKAB1 (114509377): 5'-AMP-activated protein kinase subunit beta-1 [K07199]
* PRKAG3 (114495136): LOW QUALITY PROTEIN: 5'-AMP-activated protein kinase subunit gamma-3 [K07200]
* PRKAG2 (114507622): LOW QUALITY PROTEIN: 5'-AMP-activated protein kinase subunit gamma-2 [K07200]
* PRKAG1 (114512770): 5'-AMP-activated protein kinase subunit gamma-1 isoform X2 [K07200]
* FOXO1 (114508586): forkhead box protein O1 [K07201]
* PPARGC1A (114491582): peroxisome proliferator-activated receptor gamma coactivator 1-alpha isoform X1 [K07202]
* MTOR (114496034): serine/threonine-protein kinase mTOR [K07203; EC 2.7.11.1]
* IKBKB (114508493): inhibitor of nuclear factor kappa-B kinase subunit beta isoform X1 [K07209; EC 2.7.11.10]
* PTPN11 (114509670): tyrosine-protein phosphatase non-receptor type 11 isoform X2 [K07293; EC 3.1.3.48]
* PPARA (114513128): peroxisome proliferator-activated receptor alpha [K07294]
* SLC2A1 (114496412): solute carrier family 2, facilitated glucose transporter member 1 [K07299]
* SLC2A2 (114515126): MFS transporter, SP family, solute carrier family 2 (facilitated glucose transporter), member 2 [K07593]
* NR1H2 (114511034): oxysterols receptor LXR-beta [K08535]
* NR1H3 (114499559): oxysterols receptor LXR-alpha isoform X3 [K08536]
* SLC27A1 (114502725): long-chain fatty acid transport protein 1 isoform X1 [K08745; EC 6.2.1.-]
* SLC27A4 (114508440): long-chain fatty acid transport protein 4 isoform X2 [K08745; EC 6.2.1.-]
* SLC27A2 (114492217): very long-chain acyl-CoA synthetase [K08746; EC 6.2.1.-, 6.2.1.3]
* SLC27A5 (114511678): bile acyl-CoA synthetase [K08748; EC 6.2.1.7]
* SLC27A6 (114498355): long-chain fatty acid transport protein 6 isoform X1 [K08749]
* CPT1A (114499316): carnitine O-palmitoyltransferase 1, liver isoform [K08765; EC 2.3.1.21]
* SLC27A3 (114488842): solute carrier family 27 (fatty acid transporter), member 3 [K08772; EC 6.2.1.-]
* CREB5 (114508223): cyclic AMP-responsive element-binding protein 5 isoform X2 [K09047]
* CREB3L4 (114488748): cyclic AMP-responsive element-binding protein 3-like protein 4 [K09048]
* CREB3L1 (114499717): cyclic AMP-responsive element-binding protein 3-like protein 1 isoform X2 [K09048]
* CREB3L3 (114503508): cyclic AMP-responsive element-binding protein 3-like protein 3 isoform X1 [K09048]
* CREB3L2 (114508155): cyclic AMP-responsive element-binding protein 3-like protein 2 isoform X1 [K09048]
* CREB3 (114509629): cyclic AMP-responsive element-binding protein 3 isoform X3 [K09048]
* 114489222: max-like protein X [K09113]
* MLX (114504038): max-like protein X isoform X1 [K09113]
* MLXIP (114509516): MLX-interacting protein isoform X1 [K09113]
* MLXIPL (114510088): carbohydrate-responsive element-binding protein isoform X1 [K09113]
* OGT (114504584): LOW QUALITY PROTEIN: UDP-N-acetylglucosamine--peptide N-acetylglucosaminyltransferase 110 kDa subunit [K09667; EC 2.4.1.255]
* AGT (114512371): angiotensinogen [K09821]
* NOS3 (114508069): nitric oxide synthase, endothelial [K13242; EC 1.14.13.39]
* OGA (114496600): protein O-GlcNAcase [K15719; EC 3.2.1.169, 2.3.1.48]
* IRS1 (114494358): insulin receptor substrate 1 [K16172]
* CRTC2 (114488806): CREB-regulated transcription coactivator 2 isoform X1 [K16333]
* 114490749: LOW QUALITY PROTEIN: CREB-regulated transcription coactivator 2-like [K16333]
* PTPA (114509155): serine/threonine-protein phosphatase 2A activator [K17605]
* TBC1D4 (114508693): TBC1 domain family member 4 [K17902]
* PPARGC1B (114509896): peroxisome proliferator-activated receptor gamma coactivator 1-beta [K17962]
* PRKCE (114499237): protein kinase C epsilon type isoform X1 [K18050; EC 2.7.11.13]
* PRKCQ (114493034): protein kinase C theta type isoform X2 [K18052; EC 2.7.11.13]
* PRKCZ (114496467): protein kinase C zeta type isoform X1 [K18952; EC 2.7.11.13]
* TRIB3 (114506769): tribbles homolog 3 [K19518]
* CPT1B (114513428): carnitine O-palmitoyltransferase 1, muscle isoform isoform X1 [K19523; EC 2.3.1.21]
* PRKCB (114494685): LOW QUALITY PROTEIN: protein kinase C beta type [K19662; EC 2.7.11.13]
